A KEGG organism pathway
Organism: Methylocystis sp. MJC1 (Prokaryotes > Bacteria > Alphaproteobacteria > Methylocystis)
Genes are placed on KEGG's reference pathway by orthology. The organism may not use every step.
Only part of this genome's gene assignments is listed here.

Reaction sequence 1:
Step 1: Propanoyl-CoA => (S)-Methylmalonyl-CoA. ATP + Propanoyl-CoA + HCO3- <=> ADP + Orthophosphate + (S)-Methylmalonyl-CoA (R01859, EC 6.4.1.3). Catalysed by propionyl-CoA carboxylase alpha subunit: OGR47_10610; propionyl-CoA carboxylase beta subunit: OGR47_17070.
Step 2: (S)-Methylmalonyl-CoA <=> (R)-Methylmalonyl-CoA. (R)-Methylmalonyl-CoA <=> (S)-Methylmalonyl-CoA (R02765, EC 5.1.99.1). Catalysed by methylmalonyl-CoA/ethylmalonyl-CoA epimerase: mce (OGR47_15110).
Step 3: (R)-Methylmalonyl-CoA <=> Succinyl-CoA (R00833, EC 5.4.99.2). Catalysed by methylmalonyl-CoA mutase: scpA (OGR47_16010), OGR47_16770.

Further reactions:
- Propenoyl-CoA <=> 3-Hydroxypropionyl-CoA. 3-Hydroxypropionyl-CoA <=> Propenoyl-CoA + H2O (R03045, EC 4.2.1.17). Catalysed by enoyl-CoA hydratase: OGR47_13060; 3-hydroxyacyl-CoA dehydrogenase / enoyl-CoA hydratase / 3-hydroxybutyryl-CoA epimerase: OGR47_02930.
- 3-Oxopropanoate => Acetyl-CoA. 3-Oxopropanoate + CoA + NAD+ <=> Acetyl-CoA + CO2 + NADH + H+ (R00705, EC 1.2.1.18, 1.2.1.27). Catalysed by malonate-semialdehyde dehydrogenase (acetylating) / methylmalonate-semialdehyde dehydrogenase: OGR47_15605.
- 3-Oxopropanoate => Acetyl-CoA. 3-Oxopropanoate + CoA + NADP+ <=> Acetyl-CoA + CO2 + NADPH + H+ (R00706, EC 1.2.1.18). Catalysed by malonate-semialdehyde dehydrogenase (acetylating) / methylmalonate-semialdehyde dehydrogenase: OGR47_15605.
- 2-Methylcitrate => (Z)-But-2-ene-1,2,3-tricarboxylate. 2-Methylcitrate <=> (Z)-But-2-ene-1,2,3-tricarboxylate + H2O (R04424, EC 4.2.1.79). Catalysed by 2-methylcitrate dehydratase: OGR47_19825.
- (Z)-But-2-ene-1,2,3-tricarboxylate <=> (2S,3R)-3-Hydroxybutane-1,2,3-tricarboxylate. (2S,3R)-3-Hydroxybutane-1,2,3-tricarboxylate <=> (Z)-But-2-ene-1,2,3-tricarboxylate + H2O (R04425, EC 4.2.1.99). Catalysed by aconitate hydratase A / 2-methylisocitrate dehydratase: acnA (OGR47_00220).
- Propanoyl-CoA <=> Propionyladenylate. Propionyladenylate + CoA <=> AMP + Propanoyl-CoA (R00926, EC 6.2.1.1). Catalysed by acetyl-CoA synthetase: acs (OGR47_18805).
- Propionyladenylate <=> Propanoate. ATP + Propanoate <=> Diphosphate + Propionyladenylate (R01354, EC 6.2.1.1). Catalysed by acetyl-CoA synthetase: acs.
- Propanoyl phosphate <=> Propanoyl-CoA. Propanoyl-CoA + Orthophosphate <=> Propanoyl phosphate + CoA (R00921, EC 2.3.1.8). Catalysed by phosphate acetyltransferase: OGR47_03895.
- Thiamin diphosphate + 2-Oxobutanoate => 2-(alpha-Hydroxypropyl)thiamine diphosphate. 2-Oxobutanoate + Thiamin diphosphate <=> 2-(alpha-Hydroxypropyl)thiamine diphosphate + CO2 (R10996, EC 1.2.4.4). Catalysed by 2-oxoisovalerate dehydrogenase E1 component subunit alpha: pdhA (OGR47_15675); 2-oxoisovalerate dehydrogenase E1 component subunit beta: OGR47_15680.
- 2-(alpha-Hydroxypropyl)thiamine diphosphate + Enzyme N6-(lipoyl)lysine <=> Enzyme N6-(S-propyldihydrolipoyl)lysine + Thiamin diphosphate (R10997, EC 1.2.4.4). Catalysed by 2-oxoisovalerate dehydrogenase E1 component subunit alpha: pdhA; 2-oxoisovalerate dehydrogenase E1 component subunit beta: OGR47_15680.
- Enzyme N6-(S-propyldihydrolipoyl)lysine => Enzyme N6-(dihydrolipoyl)lysine + Propanoyl-CoA. Propanoyl-CoA + Enzyme N6-(dihydrolipoyl)lysine <=> CoA + Enzyme N6-(S-propyldihydrolipoyl)lysine (R10998, EC 2.3.1.168). Catalysed by 2-oxoisovalerate dehydrogenase E2 component (dihydrolipoyl transacylase): OGR47_15685.
- Enzyme N6-(dihydrolipoyl)lysine => Enzyme N6-(lipoyl)lysine. Enzyme N6-(dihydrolipoyl)lysine + NAD+ <=> Enzyme N6-(lipoyl)lysine + NADH + H+ (R07618, EC 1.8.1.4). Catalysed by dihydrolipoyl dehydrogenase: lpdA (OGR47_05730), lpdA (OGR47_14750).
- Propanoate <=> Propanoyl-CoA. Acetyl-CoA + Propanoate <=> Acetate + Propanoyl-CoA (R00928, EC 2.8.3.1). Catalysed by propionate CoA-transferase: OGR47_18335.
- Propanoate <=> Propanoyl phosphate. ATP + Propanoate <=> ADP + Propanoyl phosphate (R01353, EC 2.7.2.1). Catalysed by acetate kinase: OGR47_04265.
- Acetyl-CoA => Malonyl-CoA. ATP + Acetyl-CoA + HCO3- <=> ADP + Orthophosphate + Malonyl-CoA (R00742, EC 6.4.1.2). Catalysed by acetyl-CoA carboxylase, biotin carboxylase subunit: accC (OGR47_07570); acetyl-CoA carboxylase carboxyl transferase subunit alpha: OGR47_06240; acetyl-CoA carboxylase carboxyl transferase subunit beta: accD (OGR47_04655); acetyl-CoA carboxylase biotin carboxyl carrier protein: accB (OGR47_07575).
- (S)-Methylmalonate semialdehyde => Propanoyl-CoA. (S)-Methylmalonate semialdehyde + CoA + NAD+ <=> Propanoyl-CoA + CO2 + NADH + H+ (R00935, EC 1.2.1.27). Catalysed by malonate-semialdehyde dehydrogenase (acetylating) / methylmalonate-semialdehyde dehydrogenase: OGR47_15605.
- Succinate <=> Succinyl-CoA. ATP + Succinate + CoA <=> ADP + Orthophosphate + Succinyl-CoA (R00405, EC 6.2.1.5). Catalysed by succinyl-CoA synthetase alpha subunit: sucD (OGR47_16225); succinyl-CoA synthetase beta subunit: sucC (OGR47_14355).
- (S)-Lactate <=> Lactoyl-CoA. Lactoyl-CoA + Propanoate <=> (S)-Lactate + Propanoyl-CoA (R01449, EC 2.8.3.1). Catalysed by propionate CoA-transferase: OGR47_18335.

Name of this pathway: Propanoate metabolism - Methylocystis sp. MJC1
KEGG pathway memc00640
Class: Metabolism > Carbohydrate metabolism

Modules complete in this genome:
- Propanoyl-CoA metabolism, propanoyl-CoA => succinyl-CoA (M00741)
